Murein Recycling in Lactobacillus mixtipabuli IWT30
Subsystem of EMBL GEMs Lactobacillus mixtipabuli IWT30, a genome-scale metabolic model of Lactobacillus mixtipabuli IWT30. It holds 6 reactions and 1 gene.
The model file names no subsystems; reactions are grouped by the subsystem or pathway that their identifiers have in BiGG, VMH, KEGG or MetaCyc, so a group may be only a fragment of its pathway.

1. D-alanine-D-alanine dipeptidase (ALAALAD), EC 3.4.13.22
   D-Alanyl-D-alanine + H2O → 2 D-Alanine  (cytosol)
   Genes: WP_089108155.1

2. D alanine D alanine dipeptidase (ALAALAD_1), EC 3.4.13.22
   D-Alanyl-D-alanine + H2O → 2 D-Alanine  (periplasm)

3. Murein D,D-endopeptidase (murein3px4p) (periplasm) (MDDEP2pp)
   H2O + Two disacharide linked murein units, tripeptide crosslinked tetrapeptide (A2pm->D-ala) (middle of chain) → Two linked disacharide tetrapeptide and tripeptide murein units (uncrosslinked, middle of chain)  (periplasm)

4. Murein lytic transglycosylase (murein4p3p) (periplasm) (MLTGY2pp)
   Two linked disacharide tetrapeptide and tripeptide murein units (uncrosslinked, middle of chain) → N-Acetyl-D-glucosamine(anhydrous)N-Acetylmuramyl-tripeptide + N-Acetyl-D-glucosamine(anhydrous)N-Acetylmuramyl-tetrapeptide  (periplasm)

5. N-Acetyl-D-glucosamine(anhydrous)N-Acetylmuramyl-tripeptide amidase (periplasm) (AGM3PApp)
   N-Acetyl-D-glucosamine(anhydrous)N-Acetylmuramyl-tripeptide + H2O → L-alanine-D-glutamate-meso-2,6-diaminoheptanedioate + N-Acetyl-D-glucosamine(anhydrous)N-Acetylmuramic acid  (periplasm)

6. N-Acetyl-D-glucosamine(anhydrous)N-Acetylmuramyl-tetrapeptide amidase (periplasm) (AGM4PApp)
   N-Acetyl-D-glucosamine(anhydrous)N-Acetylmuramyl-tetrapeptide + H2O → L-alanine-D-glutamate-meso-2,6-diaminoheptanedioate-D-alanine + N-Acetyl-D-glucosamine(anhydrous)N-Acetylmuramic acid  (periplasm)